Pathway: Fatty acid biosynthesis - Campylobacter cuniculorum
KEGG pathway ccun00061
Organism: Campylobacter cuniculorum (Prokaryotes > Bacteria > Campylobacterota > Campylobacter)
Genes are placed on KEGG's reference pathway by orthology. The organism may not use every step.
Class: Metabolism > Lipid metabolism

Fatty acid biosynthesis, elongation (module M00083, complete in this genome):
1) Acetyl-[acyl-carrier protein] + Malonyl-[acyl-carrier protein] => Acetoacetyl-[acp]. Acetyl-[acyl-carrier protein] + Malonyl-[acyl-carrier protein] <=> Acetoacetyl-[acp] + CO2 + Acyl-carrier protein (R04355, EC 2.3.1.179). Catalysed by 3-oxoacyl-[acyl-carrier-protein] synthase II: fabF (CCUN_1353).
2) Acetoacetyl-[acp] <=> (3R)-3-Hydroxybutanoyl-[acyl-carrier protein]. (3R)-3-Hydroxybutanoyl-[acyl-carrier protein] + NADP+ <=> Acetoacetyl-[acp] + NADPH + H+ (R04533, EC 1.1.1.100). Catalysed by 3-oxoacyl-[acyl-carrier protein] reductase: fabG (CCUN_1348).
3) (3R)-3-Hydroxybutanoyl-[acyl-carrier protein] <=> But-2-enoyl-[acyl-carrier protein]. (3R)-3-Hydroxybutanoyl-[acyl-carrier protein] <=> But-2-enoyl-[acyl-carrier protein] + H2O (R04428, EC 4.2.1.59). Catalysed by 3-hydroxyacyl-[acyl-carrier-protein] dehydratase: fabZ (CCUN_1701).
4) But-2-enoyl-[acyl-carrier protein] <=> Butyryl-[acp]. Butyryl-[acp] + NAD+ <=> But-2-enoyl-[acyl-carrier protein] + NADH + H+ (R04429, EC 1.3.1.9). Catalysed by enoyl-[acyl-carrier protein] reductase I: fabI (CCUN_0544). Alternatively: Butyryl-[acp] + NADP+ <=> But-2-enoyl-[acyl-carrier protein] + NADPH + H+ (R04430, EC 1.3.1.10). Catalysed by enoyl-[acyl-carrier protein] reductase I: fabI.
5) Butyryl-[acp] + Malonyl-[acyl-carrier protein] => 3-Oxohexanoyl-[acp]. Butyryl-[acp] + Malonyl-[acyl-carrier protein] <=> 3-Oxohexanoyl-[acp] + CO2 + Acyl-carrier protein (R04952, EC 2.3.1.179). Catalysed by 3-oxoacyl-[acyl-carrier-protein] synthase II: fabF.
6) 3-Oxohexanoyl-[acp] <=> (3R)-3-Hydroxyhexanoyl-[acyl-carrier protein]. (3R)-3-Hydroxyhexanoyl-[acyl-carrier protein] + NADP+ <=> 3-Oxohexanoyl-[acp] + NADPH + H+ (R04953, EC 1.1.1.100). Catalysed by 3-oxoacyl-[acyl-carrier protein] reductase: fabG.
7) (3R)-3-Hydroxyhexanoyl-[acyl-carrier protein] <=> trans-Hex-2-enoyl-[acp]. (3R)-3-Hydroxyhexanoyl-[acyl-carrier protein] <=> trans-Hex-2-enoyl-[acp] + H2O (R04954, EC 4.2.1.59). Catalysed by 3-hydroxyacyl-[acyl-carrier-protein] dehydratase: fabZ.
8) trans-Hex-2-enoyl-[acp] <=> Hexanoyl-[acp]. Hexanoyl-[acp] + NAD+ <=> trans-Hex-2-enoyl-[acp] + NADH + H+ (R04955, EC 1.3.1.9). Catalysed by enoyl-[acyl-carrier protein] reductase I: fabI. Alternatively: Hexanoyl-[acp] + NADP+ <=> trans-Hex-2-enoyl-[acp] + NADPH + H+ (R04956, EC 1.3.1.10). Catalysed by enoyl-[acyl-carrier protein] reductase I: fabI.
9) Hexanoyl-[acp] + Malonyl-[acyl-carrier protein] => 3-Oxooctanoyl-[acp]. Hexanoyl-[acp] + Malonyl-[acyl-carrier protein] <=> 3-Oxooctanoyl-[acp] + CO2 + Acyl-carrier protein (R04957, EC 2.3.1.179). Catalysed by 3-oxoacyl-[acyl-carrier-protein] synthase II: fabF.
10) 3-Oxooctanoyl-[acp] <=> (3R)-3-Hydroxyoctanoyl-[acyl-carrier protein]. (3R)-3-Hydroxyoctanoyl-[acyl-carrier protein] + NADP+ <=> 3-Oxooctanoyl-[acp] + NADPH + H+ (R04536, EC 1.1.1.100). Catalysed by 3-oxoacyl-[acyl-carrier protein] reductase: fabG.
11) (3R)-3-Hydroxyoctanoyl-[acyl-carrier protein] <=> trans-Oct-2-enoyl-[acp]. (3R)-3-Hydroxyoctanoyl-[acyl-carrier protein] <=> trans-Oct-2-enoyl-[acp] + H2O (R04537, EC 4.2.1.59). Catalysed by 3-hydroxyacyl-[acyl-carrier-protein] dehydratase: fabZ.
12) trans-Oct-2-enoyl-[acp] <=> Octanoyl-[acp]. Octanoyl-[acp] + NAD+ <=> trans-Oct-2-enoyl-[acp] + NADH + H+ (R04958, EC 1.3.1.9). Catalysed by enoyl-[acyl-carrier protein] reductase I: fabI. Alternatively: Octanoyl-[acp] + NADP+ <=> trans-Oct-2-enoyl-[acp] + NADPH + H+ (R04959, EC 1.3.1.10). Catalysed by enoyl-[acyl-carrier protein] reductase I: fabI.
13) Octanoyl-[acp] + Malonyl-[acyl-carrier protein] => 3-Oxodecanoyl-[acp]. Octanoyl-[acp] + Malonyl-[acyl-carrier protein] <=> 3-Oxodecanoyl-[acp] + CO2 + Acyl-carrier protein (R04960, EC 2.3.1.179). Catalysed by 3-oxoacyl-[acyl-carrier-protein] synthase II: fabF.
14) 3-Oxodecanoyl-[acp] <=> (3R)-3-Hydroxydecanoyl-[acyl-carrier protein]. (3R)-3-Hydroxydecanoyl-[acyl-carrier protein] + NADP+ <=> 3-Oxodecanoyl-[acp] + NADPH (R04534, EC 1.1.1.100). Catalysed by 3-oxoacyl-[acyl-carrier protein] reductase: fabG.
15) (3R)-3-Hydroxydecanoyl-[acyl-carrier protein] <=> trans-Dec-2-enoyl-[acp]. (3R)-3-Hydroxydecanoyl-[acyl-carrier protein] <=> trans-Dec-2-enoyl-[acp] + H2O (R04535, EC 4.2.1.59). Catalysed by 3-hydroxyacyl-[acyl-carrier-protein] dehydratase: fabZ.
16) trans-Dec-2-enoyl-[acp] <=> Decanoyl-[acp]. Decanoyl-[acp] + NAD+ <=> trans-Dec-2-enoyl-[acp] + NADH + H+ (R04961, EC 1.3.1.9). Catalysed by enoyl-[acyl-carrier protein] reductase I: fabI. Alternatively: Decanoyl-[acp] + NADP+ <=> trans-Dec-2-enoyl-[acp] + NADPH + H+ (R04962, EC 1.3.1.10). Catalysed by enoyl-[acyl-carrier protein] reductase I: fabI.
17) Decanoyl-[acp] + Malonyl-[acyl-carrier protein] => 3-Oxododecanoyl-[acp]. Decanoyl-[acp] + Malonyl-[acyl-carrier protein] <=> 3-Oxododecanoyl-[acp] + CO2 + Acyl-carrier protein (R04963, EC 2.3.1.179). Catalysed by 3-oxoacyl-[acyl-carrier-protein] synthase II: fabF.
18) 3-Oxododecanoyl-[acp] <=> (3R)-3-Hydroxydodecanoyl-[acyl-carrier protein]. (3R)-3-Hydroxydodecanoyl-[acyl-carrier protein] + NADP+ <=> 3-Oxododecanoyl-[acp] + NADPH + H+ (R04964, EC 1.1.1.100). Catalysed by 3-oxoacyl-[acyl-carrier protein] reductase: fabG.
19) (3R)-3-Hydroxydodecanoyl-[acyl-carrier protein] <=> trans-Dodec-2-enoyl-[acp]. (3R)-3-Hydroxydodecanoyl-[acyl-carrier protein] <=> trans-Dodec-2-enoyl-[acp] + H2O (R04965, EC 4.2.1.59). Catalysed by 3-hydroxyacyl-[acyl-carrier-protein] dehydratase: fabZ.
20) trans-Dodec-2-enoyl-[acp] <=> Dodecanoyl-[acyl-carrier protein]. Dodecanoyl-[acyl-carrier protein] + NAD+ <=> trans-Dodec-2-enoyl-[acp] + NADH + H+ (R04724, EC 1.3.1.9). Catalysed by enoyl-[acyl-carrier protein] reductase I: fabI. Alternatively: Dodecanoyl-[acyl-carrier protein] + NADP+ <=> trans-Dodec-2-enoyl-[acp] + NADPH + H+ (R04725, EC 1.3.1.10). Catalysed by enoyl-[acyl-carrier protein] reductase I: fabI.
21) Dodecanoyl-[acyl-carrier protein] + Malonyl-[acyl-carrier protein] => 3-Oxotetradecanoyl-[acp]. Dodecanoyl-[acyl-carrier protein] + Malonyl-[acyl-carrier protein] <=> 3-Oxotetradecanoyl-[acp] + CO2 + Acyl-carrier protein (R04726, EC 2.3.1.179). Catalysed by 3-oxoacyl-[acyl-carrier-protein] synthase II: fabF.
22) 3-Oxotetradecanoyl-[acp] <=> (3R)-3-Hydroxytetradecanoyl-[acyl-carrier protein]. (3R)-3-Hydroxytetradecanoyl-[acyl-carrier protein] + NADP+ <=> 3-Oxotetradecanoyl-[acp] + NADPH + H+ (R04566, EC 1.1.1.100). Catalysed by 3-oxoacyl-[acyl-carrier protein] reductase: fabG.
23) (3R)-3-Hydroxytetradecanoyl-[acyl-carrier protein] <=> trans-Tetradec-2-enoyl-[acp]. (3R)-3-Hydroxytetradecanoyl-[acyl-carrier protein] <=> trans-Tetradec-2-enoyl-[acp] + H2O (R04568, EC 4.2.1.59). Catalysed by 3-hydroxyacyl-[acyl-carrier-protein] dehydratase: fabZ.
24) trans-Tetradec-2-enoyl-[acp] <=> Tetradecanoyl-[acp]. Tetradecanoyl-[acp] + NAD+ <=> trans-Tetradec-2-enoyl-[acp] + NADH + H+ (R04966, EC 1.3.1.9). Catalysed by enoyl-[acyl-carrier protein] reductase I: fabI. Alternatively: Tetradecanoyl-[acp] + NADP+ <=> trans-Tetradec-2-enoyl-[acp] + NADPH + H+ (R04967, EC 1.3.1.10). Catalysed by enoyl-[acyl-carrier protein] reductase I: fabI.
25) Tetradecanoyl-[acp] + Malonyl-[acyl-carrier protein] => 3-Oxohexadecanoyl-[acp]. Tetradecanoyl-[acp] + Malonyl-[acyl-carrier protein] <=> 3-Oxohexadecanoyl-[acp] + CO2 + Acyl-carrier protein (R04968, EC 2.3.1.179). Catalysed by 3-oxoacyl-[acyl-carrier-protein] synthase II: fabF.
26) 3-Oxohexadecanoyl-[acp] <=> (3R)-3-Hydroxypalmitoyl-[acyl-carrier protein]. (3R)-3-Hydroxypalmitoyl-[acyl-carrier protein] + NADP+ <=> 3-Oxohexadecanoyl-[acp] + NADPH + H+ (R04543, EC 1.1.1.100). Catalysed by 3-oxoacyl-[acyl-carrier protein] reductase: fabG.
27) (3R)-3-Hydroxypalmitoyl-[acyl-carrier protein] <=> trans-Hexadec-2-enoyl-[acp]. (3R)-3-Hydroxypalmitoyl-[acyl-carrier protein] <=> trans-Hexadec-2-enoyl-[acp] + H2O (R04544, EC 4.2.1.59). Catalysed by 3-hydroxyacyl-[acyl-carrier-protein] dehydratase: fabZ.
28) trans-Hexadec-2-enoyl-[acp] <=> Hexadecanoyl-[acp]. Hexadecanoyl-[acp] + NAD+ <=> trans-Hexadec-2-enoyl-[acp] + NADH + H+ (R04969, EC 1.3.1.9). Catalysed by enoyl-[acyl-carrier protein] reductase I: fabI. Alternatively: Hexadecanoyl-[acp] + NADP+ <=> trans-Hexadec-2-enoyl-[acp] + NADPH + H+ (R04970, EC 1.3.1.10). Catalysed by enoyl-[acyl-carrier protein] reductase I: fabI.

Fatty acid biosynthesis, initiation (module M00082, complete in this genome):
1) Acetyl-CoA <=> Malonyl-CoA. ATP + Acetyl-CoA + HCO3- <=> ADP + Orthophosphate + Malonyl-CoA (R00742, EC 6.4.1.2). Catalysed by acetyl-CoA carboxylase, biotin carboxylase subunit: accC (CCUN_0537); acetyl-CoA carboxylase carboxyl transferase subunit alpha: accA (CCUN_1354); acetyl-CoA carboxylase carboxyl transferase subunit beta: accD (CCUN_1788); acetyl-CoA carboxylase biotin carboxyl carrier protein: accB (CCUN_0538).
2) Malonyl-CoA => Malonyl-[acyl-carrier protein]. Malonyl-CoA + Acyl-carrier protein <=> CoA + Malonyl-[acyl-carrier protein] (R01626, EC 2.3.1.39). Catalysed by [acyl-carrier-protein] S-malonyltransferase: fabD (CCUN_0475).
3) From the substrate of step 1: Acetyl-CoA => Acetyl-[acyl-carrier protein]. Reaction R01624. No gene is listed for this step.
4) Acetyl-[acyl-carrier protein] + Malonyl-[acyl-carrier protein] => Acetoacetyl-[acp]. Reaction R04355 (fabF), as in step 1 of module M00083.
  Alternative to steps 3-4: Acetyl-CoA + Malonyl-[acyl-carrier protein] => Acetoacetyl-[acp]. Acetyl-CoA + Malonyl-[acyl-carrier protein] <=> Acetoacetyl-[acp] + CoA + CO2 (R10707, EC 2.3.1.180). Catalysed by 3-oxoacyl-[acyl-carrier-protein] synthase III: CCUN_0619, fabH (CCUN_0078).

Further reactions:
  Acyl-[acyl-carrier protein] + Malonyl-[acyl-carrier protein] => 3-Oxoacyl-[acyl-carrier protein]. Acyl-[acyl-carrier protein] + Malonyl-[acyl-carrier protein] <=> 3-Oxoacyl-[acyl-carrier protein] + CO2 + Acyl-carrier protein (R02768, EC 2.3.1.179). Catalysed by 3-oxoacyl-[acyl-carrier-protein] synthase II: fabF.
  3-Oxoacyl-[acyl-carrier protein] <=> (3R)-3-Hydroxyacyl-[acyl-carrier protein]. (3R)-3-Hydroxyacyl-[acyl-carrier protein] + NADP+ <=> 3-Oxoacyl-[acyl-carrier protein] + NADPH + H+ (R02767, EC 1.1.1.100). Catalysed by 3-oxoacyl-[acyl-carrier protein] reductase: fabG.
  (3R)-3-Hydroxyacyl-[acyl-carrier protein] <=> trans-2,3-Dehydroacyl-[acyl-carrier protein]. (3R)-3-Hydroxyacyl-[acyl-carrier protein] <=> trans-2,3-Dehydroacyl-[acyl-carrier protein] + H2O (R10208, EC 4.2.1.59). Catalysed by 3-hydroxyacyl-[acyl-carrier-protein] dehydratase: fabZ.
  trans-2,3-Dehydroacyl-[acyl-carrier protein] <=> Acyl-[acyl-carrier protein]. Acyl-[acyl-carrier protein] + NAD+ <=> trans-2,3-Dehydroacyl-[acyl-carrier protein] + NADH + H+ (R01403, EC 1.3.1.9). Catalysed by enoyl-[acyl-carrier protein] reductase I: fabI.
  trans-2,3-Dehydroacyl-[acyl-carrier protein] <=> Acyl-[acyl-carrier protein]. Acyl-[acyl-carrier protein] + NADP+ <=> trans-2,3-Dehydroacyl-[acyl-carrier protein] + NADPH + H+ (R01404, EC 1.3.1.10). Catalysed by enoyl-[acyl-carrier protein] reductase I: fabI.
  Hexadecanoyl-[acp] + Malonyl-[acyl-carrier protein] => 3-Oxostearoyl-[acp]. Hexadecanoyl-[acp] + Malonyl-[acyl-carrier protein] <=> 3-Oxostearoyl-[acp] + Acyl-carrier protein + CO2 (R07762, EC 2.3.1.179). Catalysed by 3-oxoacyl-[acyl-carrier-protein] synthase II: fabF.
  3-Oxostearoyl-[acp] <=> (3R)-3-Hydroxyoctadecanoyl-[acyl-carrier protein]. 3-Oxostearoyl-[acp] + NADPH + H+ <=> (3R)-3-Hydroxyoctadecanoyl-[acyl-carrier protein] + NADP+ (R07763, EC 1.1.1.100). Catalysed by 3-oxoacyl-[acyl-carrier protein] reductase: fabG.
  (3R)-3-Hydroxyoctadecanoyl-[acyl-carrier protein] <=> (2E)-Octadecenoyl-[acp]. (3R)-3-Hydroxyoctadecanoyl-[acyl-carrier protein] <=> (2E)-Octadecenoyl-[acp] + H2O (R07764, EC 2.3.1.-, 4.2.1.-). Catalysed by 3-hydroxyacyl-[acyl-carrier-protein] dehydratase: fabZ.
  (2E)-Octadecenoyl-[acp] <=> Octadecanoyl-[acyl-carrier protein]. (2E)-Octadecenoyl-[acp] + NADH + H+ <=> Octadecanoyl-[acyl-carrier protein] + NAD+ (R07765, EC 1.3.1.9). Catalysed by enoyl-[acyl-carrier protein] reductase I: fabI.

Other genes on the map:
  acpP2 (CCUN_1352): acyl carrier protein [K02078]

Modules complete in this genome:
  Fatty acid biosynthesis, initiation (M00082)
  Fatty acid biosynthesis, elongation (M00083)
